Heme O biosynthesis in Bacillus fungorum

Class: Porphyrin-containing compound metabolism. Proteins placed by automatic annotation (unreviewed entries).

Sub-pathway: heme O from protoheme
Step 1 of 1: heme o synthase (EC 2.5.1.141). Genes: ctaB (CO726_02425, A0A2G6QK26)
  heme b + (2E,6E)-farnesyl diphosphate + H2O = Fe(II)-heme o + diphosphate [RHEA:28070]
